Protein biosynthesis > organelle machinery > mitochondrial ribosome > large ribosomal subunit proteome > component mtRPL3
Phyllostachys edulis, MapMan bin assignment (PLAZA 5.0)

Identifier: 17.7.1.1.4
Parent bin: Protein biosynthesis > organelle machinery > mitochondrial ribosome > large ribosomal subunit proteome

Genes assigned to this bin (2):
- PH02Gene08806
- PH02Gene14419
